L-arabinan degradation in Penicillium arizonense

Class: Glycan metabolism. Proteins placed by automatic annotation (unreviewed entries).

Other members. Genes: PENARI_c026G10989 (A0A1F5L639), PENARI_c025G02788 (A0A1F5L6H0), PENARI_c020G03028 (A0A1F5L947), PENARI_c019G08001 (A0A1F5L9K2), PENARI_c018G01815 (A0A1F5LAH2), PENARI_c018G11306 (A0A1F5LAW2), PENARI_c016G04573 (A0A1F5LBG7), PENARI_c015G10755 (A0A1F5LDG4), PENARI_c009G03761 (A0A1F5LI38), PENARI_c003G06900 (A0A1F5LTT4)
